MapMan bin: Vesicle trafficking > exocytic trafficking > secretory vesicle trafficking > ECHIDNA-YIP trafficking complex > component YIP5
Species: Coffea canephora
Database: MapMan bin assignment (PLAZA 5.0)
Identifier: 22.5.3.2.3
Parent bin: Vesicle trafficking > exocytic trafficking > secretory vesicle trafficking > ECHIDNA-YIP trafficking complex

Genes assigned to this bin (1):
- Cc02_g33510
